Organism: Chenopodium quinoa
Source: MapMan bin assignment (MapMan store resource 546)

Genes assigned to this bin (4):
aur62023491-ra, aur62023490-ra, aur62004458-ra, aur62004459-ra

MapMan bin: Phytohormone action > jasmonic acid > conjugation and degradation > jasmonoyl-amino acid synthetase (JAR1)
Identifier: 11.7.3.2
Parent bin: Phytohormone action > jasmonic acid > conjugation and degradation
